Sec pathway in Intestinibacillus NTUH-41-i26

Genome GCF_032769475.1 (Clostridia); 7 of 9 orthologous groups present.

- SecA, Preprotein translocase subunit SecA (COG0653): RX717_RS15245 (WP_107631416.1, 918 aa)
- SecE, Preprotein translocase subunit SecE (COG0690): RX717_RS15260 (WP_054326513.1, 76 aa)
- SecG, Protein translocase subunit SecG (COG1314): RX717_RS13870 (WP_054327026.1, 78 aa)
- SecY, Preprotein translocase subunit SecY (COG0201): RX717_RS13450 (WP_054326954.1, 429 aa)
- Srp, Signal recognition particle GTPase Srp/Ffh (COG0541): RX717_RS14655 (WP_054327416.1, 457 aa)
- FtsY, Signal recognition particle GTPase FtsY (COG0552): RX717_RS05870 (WP_054326121.1, 308 aa)
- YidC, Membrane protein insertase Oxa1/YidC/SpoIIIJ (COG0706): RX717_RS15755 (WP_054326590.1, 324 aa)
Not found in this genome: SecB (COG1952), Oxa1 (COG1422)
